CDP-diacylglycerol biosynthesis in Arcobacter arenosus

Class: Phospholipid metabolism. Proteins placed by automatic annotation (unreviewed entries).

Sub-pathway: CDP-diacylglycerol from sn-glycerol 3-phosphate
Step 2 of 3: 1-acylglycerol-3-phosphate O-acyltransferase (EC 2.3.1.51). Genes: FDK22_06935 (A0A5R8Y352), FDK22_01030 (A0A5R8Y3G2)
  a 1-acyl-sn-glycero-3-phosphate + an acyl-CoA = a 1,2-diacyl-sn-glycero-3-phosphate + CoA [RHEA:19709]
Step 3 of 3: phosphatidate cytidylyltransferase (EC 2.7.7.41). Genes: FDK22_06505 (A0A5R8Y3F3)
  a 1,2-diacyl-sn-glycero-3-phosphate + CTP + H(+) = a CDP-1,2-diacyl-sn-glycerol + diphosphate [RHEA:16229]
